Fatty acid biosynthesis in Plasmodium gallinaceum

Class: Lipid metabolism. Proteins placed by automatic annotation (unreviewed entries).

Member: very-long-chain (3R)-3-hydroxyacyl-CoA dehydratase (EC 4.2.1.134). Genes: PTPLA (PGAL8A_00243800, A0A1J1GUQ6)
  a very-long-chain (3R)-3-hydroxyacyl-CoA = a very-long-chain (2E)-enoyl-CoA + H2O [RHEA:45812]
